CYP51A1: predicted functional interactions
Reactome functional interaction network. Organism: Homo sapiens.

CYP51A1 has a predicted functional interaction (classifier score) with MSMO1 (0.91), SC5D (0.88), SQLE (0.88).